GMP biosynthesis via salvage pathway in Maritimibacter harenae

Class: Purine metabolism. Proteins placed by automatic annotation (unreviewed entries).

Sub-pathway: GMP from guanine
Step 1 of 1: hypoxanthine phosphoribosyltransferase (EC 2.4.2.8); xanthine phosphoribosyltransferase (EC 2.4.2.22). Genes: gpt (GQE99_08830, A0A845M1Q7)
  GMP + diphosphate = guanine + 5-phospho-alpha-D-ribose 1-diphosphate [RHEA:25424]
  IMP + diphosphate = hypoxanthine + 5-phospho-alpha-D-ribose 1-diphosphate [RHEA:17973]
  XMP + diphosphate = xanthine + 5-phospho-alpha-D-ribose 1-diphosphate [RHEA:10800]
